Pathway: Insect hormone biosynthesis - Macaca fascicularis (crab-eating macaque)
KEGG pathway mcf00981
Organism: Macaca fascicularis (crab-eating macaque) (Eukaryotes > Animals > Mammals > Primates)
Derived from the reference map by orthology, which does not show that the pathway is active here.
Class: Metabolism > Metabolism of terpenoids and polyketides

[Reactions]
  2-trans,6-trans-Farnesal => Farnesoic acid. 2-trans,6-trans-Farnesal + NAD+ + H2O <=> Farnesoic acid + NADH + H+ (R08146, EC 1.2.1.3). Catalysed by aldehyde dehydrogenase (NAD+): ALDH2 (102122135), ALDH1B1 (102133980), ALDH3A2 (102138923).
